Organism: Spirodela polyrhiza
Source: MapMan bin assignment (MapMan store resource 545)

Genes assigned to this bin (7):
spipo29g0029900, spipo4g0113900, spipo4g0048100, spipo8g0014400, spipo10g0053500, spipo6g0047100, spipo11g0066200

MapMan bin: Phytohormone action > signalling peptides > CRP (cysteine-rich-peptide) category > RALF/RALFL-peptide activity > RALF/RALFL-precursor polypeptide
Identifier: 11.10.2.4.1
Parent bin: Phytohormone action > signalling peptides > CRP (cysteine-rich-peptide) category > RALF/RALFL-peptide activity
